MapMan bin: Cell cycle organisation > germline development > embryogenesis > regulatory factor (GEX3)
Species: Salvia bowleyana
Database: MapMan bin assignment (PLAZA 5.0)
Identifier: 13.7.4.2
Parent bin: Cell cycle organisation > germline development > embryogenesis

Genes assigned to this bin (1):
- SalBow1G3878
